IMP biosynthesis via salvage pathway in Mycoplasmopsis bovis PG45

Class: Purine metabolism. Proteins placed by automatic annotation (unreviewed entries).

Sub-pathway: IMP from hypoxanthine
Step 1 of 1: hypoxanthine phosphoribosyltransferase (EC 2.4.2.8). Genes: hpt (MBOVPG45_0476, A0A454AQP1)
  GMP + diphosphate = guanine + 5-phospho-alpha-D-ribose 1-diphosphate [RHEA:25424]
  IMP + diphosphate = hypoxanthine + 5-phospho-alpha-D-ribose 1-diphosphate [RHEA:17973]
